Organism: Canis lupus familiaris

Ligands in cell-cell communication lists:
EFNA1: listed by ConnectomeDB2025; inferred from the human pair; PMID 11519828, 17634955, 19118217, 22568954
EFNA2: listed by ConnectomeDB2025; inferred from the human pair; PMID 22568954
EFNA3: listed by ConnectomeDB2025; inferred from the human pair; PMID 22568954
EFNA4: listed by ConnectomeDB2025; inferred from the human pair; PMID 22568954
EFNA5: listed by ConnectomeDB2025; inferred from the human pair; PMID 22568954

Receptor: EPHA1